One subsystem of EMBL GEMs Bacillus alcalophilus ATCC 27647 CGMCC 1 3604 AV1934, a genome-scale metabolic model of Bacillus alcalophilus ATCC 27647 CGMCC 1 3604 AV1934: 5 reactions and 4 genes.
The model file names no subsystems; reactions are grouped by the subsystem or pathway that their identifiers have in BiGG, VMH, KEGG or MetaCyc, so a group may be only a fragment of its pathway.

- 5-amino-1-(5-phospho-D-ribosyl)imidazole + H2O → 4-Amino-5-hydroxymethyl-2-methylpyrimidine + Glycolaldehyde + 0.5 O2 + Phosphate in the cytosol. 4 amino 5 hydroxymethyl 2 methylpyrimidine synthetase, no gene assigned.
- Dethiobiotin + 2 Sulfur → Biotin + H+ + Hydrogen sulfide in the cytosol. Biotin synthase (EC 2.8.1.6), encoded by WP_004428042.1.
- 2 S-Adenosyl-L-methionine + Uroporphyrinogen III → 2 S-Adenosyl-L-homocysteine + 2 H+ + Dihydrosirohydrochlorin in the cytosol. Uroporphyrinogen methyltransferase (EC 2.1.1.107), encoded by WP_003324342.1.
- NAD+ + Dihydrosirohydrochlorin → H+ + NADH + Sirohydrochlorin in the cytosol. Sirohydrochlorin dehydrogenase  NAD (EC 1.3.1.76), encoded by WP_003324340.1.
- Fe2+ + Sirohydrochlorin → 2 H+ + Siroheme in the cytosol. Sirohydrochlorin ferrochetalase (EC 4.99.1.4), encoded by WP_052044370.1.

Genes: WP_004428042.1, WP_003324340.1, WP_052044370.1, WP_003324342.1

Subsystem: Coenzymes and prosthetic groups